Organism: Triticum aestivum
Source: MapMan bin assignment (PLAZA 5.0)

Genes assigned to this bin (3):
- LOC123103512 (uncharacterized LOC123103512)
- LOC123111729 (uncharacterized LOC123111729)
- LOC123121284 (uncharacterized LOC123121284)

MapMan bin: Phytohormone action > jasmonic acid > biosynthesis > oxophytodienoate export protein (JASSY)
Identifier: 11.7.1.5
Parent bin: Phytohormone action > jasmonic acid > biosynthesis
